Organism: Populus trichocarpa
Source: MapMan bin assignment (PLAZA 5.0)

Genes assigned to this bin (3):
- LOC18105019 (arabinosyltransferase RRA3)
- LOC7456389 (arabinosyltransferase RRA3)
- LOC7483781 (arabinosyltransferase RRA3)

MapMan bin: Protein modification > glycosylation > O-linked glycosylation > hydroxyproline O-linked glycosylation > arabinosyltransferase (RRA)
Identifier: 18.1.2.1.4
Parent bin: Protein modification > glycosylation > O-linked glycosylation > hydroxyproline O-linked glycosylation
